# Amino sugar and nucleotide sugar metabolism - Enterococcus saccharolyticus
KEGG pathway esy00520
Organism: Enterococcus saccharolyticus (Prokaryotes > Bacteria > Bacilli > Enterococcus)
The steps and any description are KEGG's general ones. This genome's genes are matched to them by orthology.
Only part of this genome's gene assignments is listed here.
Class: Metabolism > Glycan biosynthesis and metabolism

[UDP-MurNAc biosynthesis, Fru-6P => UDP-MurNAc (module M00995, complete in this genome)]
1) D-Fructose 6-phosphate => D-Glucosamine 6-phosphate. L-Glutamine + D-Fructose 6-phosphate <=> L-Glutamate + D-Glucosamine 6-phosphate (R00768, EC 2.6.1.16). Catalysed by glutamine---fructose-6-phosphate transaminase (isomerizing): glmS (ACMHDP_03210).
2) D-Glucosamine 6-phosphate <=> alpha-D-Glucosamine 1-phosphate. Reaction R02060.
3) alpha-D-Glucosamine 1-phosphate => N-Acetyl-alpha-D-glucosamine 1-phosphate. Acetyl-CoA + alpha-D-Glucosamine 1-phosphate <=> CoA + N-Acetyl-alpha-D-glucosamine 1-phosphate (R05332, EC 2.3.1.157). Catalysed by bifunctional UDP-N-acetylglucosamine pyrophosphorylase / glucosamine-1-phosphate N-acetyltransferase: glmU (ACMHDP_09130).
4) N-Acetyl-alpha-D-glucosamine 1-phosphate => UDP-N-acetyl-alpha-D-glucosamine. UTP + N-Acetyl-alpha-D-glucosamine 1-phosphate <=> Diphosphate + UDP-N-acetyl-alpha-D-glucosamine (R00416, EC 2.7.7.23). Catalysed by bifunctional UDP-N-acetylglucosamine pyrophosphorylase / glucosamine-1-phosphate N-acetyltransferase: glmU.
5) UDP-N-acetyl-alpha-D-glucosamine => UDP-N-acetyl-3-(1-carboxyvinyl)-D-glucosamine. Reaction R00660.
6) UDP-N-acetyl-3-(1-carboxyvinyl)-D-glucosamine => UDP-N-acetylmuramate. UDP-N-acetylmuramate + NAD+ <=> UDP-N-acetyl-3-(1-carboxyvinyl)-D-glucosamine + NADH + H+ (R03191, EC 1.3.1.98). Catalysed by UDP-N-acetylmuramate dehydrogenase: murB (ACMHDP_05455). Alternatively: UDP-N-acetylmuramate + NADP+ <=> UDP-N-acetyl-3-(1-carboxyvinyl)-D-glucosamine + NADPH + H+ (R03192, EC 1.3.1.98). Catalysed by UDP-N-acetylmuramate dehydrogenase: murB.

[Further reactions]
* D-Glucose 1-phosphate <=> UDP-glucose. UTP + D-Glucose 1-phosphate <=> Diphosphate + UDP-glucose (R00289, EC 2.7.7.9). Catalysed by UTP--glucose-1-phosphate uridylyltransferase: galU (ACMHDP_04740), galU (ACMHDP_12030).
* UDP-glucose <=> UDP-alpha-D-galactose (R00291, EC 5.1.3.2). Catalysed by UDP-glucose 4-epimerase: galE (ACMHDP_00605).
* UDP-N-acetyl-alpha-D-glucosamine <=> UDP-N-acetyl-D-mannosamine (R00420, EC 5.1.3.14). Catalysed by UDP-N-acetylglucosamine 2-epimerase (non-hydrolysing): wecB (ACMHDP_03615).
* N-Acetyl-D-glucosamine 6-phosphate => D-Glucosamine 6-phosphate. N-Acetyl-D-glucosamine 6-phosphate + H2O <=> D-Glucosamine 6-phosphate + Acetate (R02059, EC 3.5.1.25). Catalysed by N-acetylglucosamine-6-phosphate deacetylase: nagA (ACMHDP_03755).
* N-Acetyl-D-glucosamine => N-Acetyl-D-glucosamine 6-phosphate. Protein N(pi)-phospho-L-histidine + N-Acetyl-D-glucosamine <=> Protein histidine + N-Acetyl-D-glucosamine 6-phosphate (R05199, EC 2.7.1.193). Catalysed by sugar PTS system EIIA component: ACMHDP_13530; N-acetylglucosamine PTS system EIICBA or EIICB component: nagE (ACMHDP_06500).
* N-Acetylmuramate => N-Acetylmuramic acid 6-phosphate. N-Acetylmuramate + Protein N(pi)-phospho-L-histidine <=> N-Acetylmuramic acid 6-phosphate + Protein histidine (R08559, EC 2.7.1.192). Catalysed by sugar PTS system EIIA component: ACMHDP_13530.
* D-Glucose 1-phosphate <=> ADP-glucose. ATP + D-Glucose 1-phosphate <=> Diphosphate + ADP-glucose (R00948, EC 2.7.7.27). Catalysed by glucose-1-phosphate adenylyltransferase: ACMHDP_03835.
* D-Fructose => D-Fructose 6-phosphate. ATP + D-Fructose <=> ADP + D-Fructose 6-phosphate (R00760, EC 2.7.1.4). Catalysed by fructokinase: scrK (ACMHDP_06810), scrK (ACMHDP_07225).
* D-Glucose => alpha-D-Glucose 6-phosphate. Protein N(pi)-phospho-L-histidine + D-Glucose <=> Protein histidine + alpha-D-Glucose 6-phosphate (R02738, EC 2.7.1.199). Catalysed by sugar PTS system EIIA component: ACMHDP_13530.

[Modules complete in this genome]
* UDP-Glc biosynthesis, Glc => UDP-Glc (M00549)
* UDP-GlcNAc biosynthesis, prokaryotes, Fru-6P => UDP-GlcNAc (M00909)
* UDP-MurNAc biosynthesis, Fru-6P => UDP-MurNAc (M00995)
